Tetrahydrofolate biosynthesis in Paractinoplanes abujensis

Class: Cofactor biosynthesis. Proteins placed by automatic annotation (unreviewed entries).

Sub-pathway: 2-amino-4-hydroxy-6-hydroxymethyl-7,8-dihydropteridine diphosphate from 7,8-dihydroneopterin triphosphate
Step 3 of 4: dihydroneopterin aldolase (EC 4.1.2.25). Genes: BKA14_006553 (A0A7W7CXA4)
  7,8-dihydroneopterin = 6-hydroxymethyl-7,8-dihydropterin + glycolaldehyde [RHEA:10540]
Step 4 of 4: 2-amino-4-hydroxy-6-hydroxymethyldihydropteridine diphosphokinase (EC 2.7.6.3). Genes: BKA14_006554 (A0A7W7CXD5)
  6-hydroxymethyl-7,8-dihydropterin + ATP = (7,8-dihydropterin-6-yl)methyl diphosphate + AMP + H(+) [RHEA:11412]

Sub-pathway: 7,8-dihydrofolate from 2-amino-4-hydroxy-6-hydroxymethyl-7,8-dihydropteridine diphosphate and 4-aminobenzoate
Step 1 of 2: dihydropteroate synthase (EC 2.5.1.15). Genes: BKA14_006552 (A0A7W7CXB9)
  (7,8-dihydropterin-6-yl)methyl diphosphate + 4-aminobenzoate = 7,8-dihydropteroate + diphosphate [RHEA:19949]

Sub-pathway: 5,6,7,8-tetrahydrofolate from 7,8-dihydrofolate
Step 1 of 1: dihydrofolate reductase (EC 1.5.1.3). Genes: BKA14_007651 (A0A7W7D1Y6)
  (6S)-5,6,7,8-tetrahydrofolate + NADP(+) = 7,8-dihydrofolate + NADPH + H(+) [RHEA:15009]

Not placed at a step:
Other members. Genes: BKA14_000477 (A0A7W7CKN5)
